7,8-dihydroneopterin triphosphate biosynthesis in Orlajensenia leifsoniae

Class: Cofactor biosynthesis. Proteins placed by automatic annotation (unreviewed entries).

Sub-pathway: 7,8-dihydroneopterin triphosphate from GTP
Step 1 of 1: GTP cyclohydrolase I (EC 3.5.4.16). Genes: folE (E4M00_03270, A0A4Y9RAJ8)
  GTP + H2O = 7,8-dihydroneopterin 3'-triphosphate + formate + H(+) [RHEA:17473]
